MapMan bin: Lipid metabolism > fatty acid biosynthesis > fatty acid desaturation > delta-12/delta-15 fatty acid desaturase (FAD2/3/6-8)
Species: Lotus japonicus
Database: MapMan bin assignment (PLAZA 5.0)
Identifier: 5.1.7.3
Parent bin: Lipid metabolism > fatty acid biosynthesis > fatty acid desaturation

Genes assigned to this bin (9):
- Lj1g0014616
- Lj1g0026404
- Lj3g0001349
- Lj4g0000641
- Lj5g0022249
- Lj5g0025929
- Lj6g0016605
- Lj6g0023203
- LjContig00155g0008093
